Other glycan degradation - Thermococcus nautili
KEGG pathway tnu00511
Organism: Thermococcus nautili (Prokaryotes > Archaea > Methanobacteriota > Thermococcus)
Derived from the reference map by orthology, which does not show that the pathway is active here.
Class: Metabolism > Glycan biosynthesis and metabolism

## Genes
- BD01_1339: Beta-glucosidase/6-phospho-beta-glucosidase/beta-galactosidase [K01190; EC 3.2.1.23]
